One subsystem of EMBL GEMs Cytophaga hutchinsonii ATCC 33406, a genome-scale metabolic model of Cytophaga hutchinsonii ATCC 33406: 27 reactions and 13 genes.
The model file names no subsystems; reactions are grouped by the subsystem or pathway that their identifiers have in BiGG, VMH, KEGG or MetaCyc, so a group may be only a fragment of its pathway.

1. Acetaldehyde reversible transport
   Acetaldehyde [extracellular space] <=> Acetaldehyde [cytosol]
   Genes: none (spontaneous)

2. 2 oxoglutarate reversible transport via symport
   2-Oxoglutarate [extracellular space] + H+ [extracellular space] <=> 2-Oxoglutarate [cytosol] + H+ [cytosol]
   Genes: WP_011586085.1

3. L alanine reversible transport via proton symport
   L-Alanine [extracellular space] + H+ [extracellular space] <=> L-Alanine [cytosol] + H+ [cytosol]
   Genes: WP_049755420.1

4. Alanine-Sodium symporter
   L-Alanine [extracellular space] + Sodium [extracellular space] => L-Alanine [cytosol] + Sodium [cytosol]
   Genes: WP_049755420.1

5. L arganine reversible transport via proton symport
   L-Arginine [extracellular space] + H+ [extracellular space] => L-Arginine [cytosol] + H+ [cytosol]
   Genes: WP_011586921.1

6. CO2 transporter via diffusion
   CO2 [extracellular space] <=> CO2 [cytosol]
   Genes: none (spontaneous)

7. D-glucose transport in via proton symport
   D-Glucose [extracellular space] + H+ [extracellular space] => D-Glucose [cytosol] + H+ [cytosol]
   Genes: WP_011584460.1 or WP_011585041.1

8. Glyceraldehyde facilitated diffusion
   D-Glyceraldehyde [extracellular space] <=> D-Glyceraldehyde [cytosol]

9. Glycolate transport via proton symport, reversible
   Glycolate [extracellular space] + H+ [extracellular space] <=> Glycolate [cytosol] + H+ [cytosol]

10. Glycine reversible transport via proton symport
   Glycine [extracellular space] + H+ [extracellular space] <=> Glycine [cytosol] + H+ [cytosol]
   Genes: WP_049755420.1

11. Guanine transport
   Guanine [extracellular space] <=> Guanine [cytosol]

12. H2O transport via diffusion
   H2O [extracellular space] <=> H2O [cytosol]
   Genes: none (spontaneous)

13. H2St
   Hydrogen sulfide [extracellular space] <=> Hydrogen sulfide [cytosol]
   Genes: none (spontaneous)

14. L-idonate transport via proton symport, reversible, EC 3.6.3
   H+ [extracellular space] + L-Idonate [extracellular space] <=> H+ [cytosol] + L-Idonate [cytosol]
   Genes: WP_011584789.1

15. Indole transport via proton symport, reversible
   H+ [extracellular space] + Indole [extracellular space] <=> H+ [cytosol] + Indole [cytosol]

16. Potassium reversible transport  via proton symport
   H+ [extracellular space] + Potassium [extracellular space] => H+ [cytosol] + Potassium [cytosol]
   Genes: WP_011584223.1

17. Lactose transport via proton symport
   H+ [extracellular space] + Lactose [extracellular space] <=> H+ [cytosol] + Lactose [cytosol]

18. D mannose transport in via proton symport
   H+ [extracellular space] + D-Mannose [extracellular space] => H+ [cytosol] + D-Mannose [cytosol]
   Genes: WP_011584460.1

19. Nicotinic acid transport
   Nicotinate [extracellular space] => Nicotinate [cytosol]

20. Sodium proton antiporter  HNA is 11
   Sodium [cytosol] + H+ [extracellular space] => H+ [cytosol] + Sodium [extracellular space]
   Genes: WP_011585225.1 or WP_011585259.1 or WP_011587176.1

21. Ammonia reversible transport
   Ammonium [extracellular space] <=> Ammonium [cytosol]
   Genes: WP_011584312.1 or WP_085961698.1 (can also be spontaneous)

22. Nmntp
   H+ [extracellular space] + NMN [extracellular space] => H+ [cytosol] + NMN [cytosol]

23. NO transport (diffusion)
   Nitric oxide [extracellular space] <=> Nitric oxide [cytosol]

24. O2 transport  diffusion
   O2 [extracellular space] <=> O2 [cytosol]
   Genes: none (spontaneous)

25. Spermidine transport out via proton antiport
   Spermidine [cytosol] + H+ [extracellular space] => H+ [cytosol] + Spermidine [extracellular space]
   Genes: WP_011583674.1

26. Urea transport via facilitate diffusion
   Urea [extracellular space] <=> Urea [cytosol]

27. Xanthosine transport in via proton symport
   H+ [extracellular space] + Xanthosine [extracellular space] <=> H+ [cytosol] + Xanthosine [cytosol]

Genes: WP_011586085.1, WP_049755420.1, WP_011586921.1, WP_011584460.1, WP_011585041.1, WP_011584789.1, WP_011584223.1, WP_011585225.1, WP_011585259.1, WP_011587176.1, WP_011584312.1, WP_085961698.1, WP_011583674.1

Subsystem: Transport, extracellular